Pyridoxal 5'-phosphate biosynthesis in Terrabacter aerolatus

Class: Cofactor biosynthesis. Proteins placed by automatic annotation (unreviewed entries).

Member: pyridoxal 5'-phosphate synthase (glutamine hydrolyzing) (EC 4.3.3.6). Genes: pdxS (TAE01_22920, A0A512D1Z0)
  aldehydo-D-ribose 5-phosphate + D-glyceraldehyde 3-phosphate + L-glutamine = pyridoxal 5'-phosphate + L-glutamate + phosphate + 3 H2O + H(+) [RHEA:31507]
Member: pyridoxal 5'-phosphate synthase (glutamine hydrolyzing) (EC 4.3.3.6); glutaminase (EC 3.5.1.2). Genes: pdxT (TAE01_22950, A0A512D1Z8)
  aldehydo-D-ribose 5-phosphate + D-glyceraldehyde 3-phosphate + L-glutamine = pyridoxal 5'-phosphate + L-glutamate + phosphate + 3 H2O + H(+) [RHEA:31507]
  L-glutamine + H2O = L-glutamate + NH4(+) [RHEA:15889]
